Organism: Brachypodium distachyon
Source: MapMan bin assignment (PLAZA 5.0)

Genes assigned to this bin (1):
- LOC100842169 (histone-binding protein MSI1)

MapMan bin: Chromatin organisation > nucleosome remodeling > ISWI chromatin remodeling complexes > ISWI-CDM complex > component MSI3
Identifier: 12.4.2.2.2
Parent bin: Chromatin organisation > nucleosome remodeling > ISWI chromatin remodeling complexes > ISWI-CDM complex
